Lysine degradation - Chryseobacterium capnotolerans
KEGG pathway ccao00310
Organism: Chryseobacterium capnotolerans (Prokaryotes > Bacteria > Bacteroidota > Chryseobacterium)
Genes are placed on KEGG's reference pathway by orthology. The organism may not use every step.
Class: Metabolism > Amino acid metabolism

[Reactions]
  5-Oxopentanoate <=> Glutarate. 5-Oxopentanoate + NAD+ + H2O <=> Glutarate + NADH + H+ (R02401, EC 1.2.1.20). Catalysed by succinate-semialdehyde dehydrogenase / glutarate-semialdehyde dehydrogenase: H5J24_00860.
  Glutaryl-CoA => Crotonoyl-CoA. Glutaryl-CoA + Electron-transferring flavoprotein <=> Crotonoyl-CoA + Reduced electron-transferring flavoprotein + CO2 (R02488, EC 1.3.8.6). Catalysed by glutaryl-CoA dehydrogenase: H5J24_11360.
  Acetoacetyl-CoA => Acetyl-CoA. 2 Acetyl-CoA <=> CoA + Acetoacetyl-CoA (R00238, EC 2.3.1.9). Catalysed by acetyl-CoA C-acetyltransferase: H5J24_08555, H5J24_11015, H5J24_21415.
  L-2-Aminoadipate 6-semialdehyde <=> L-2-Aminoadipate (R13037). Catalysed by L-aminoadipate-semialdehyde dehydrogenase: H5J24_10655.
  [Dihydrolipoyllysine-residue succinyltransferase] S-glutaryldihydrolipoyllysine => Glutaryl-CoA. Glutaryl-CoA + Enzyme N6-(dihydrolipoyl)lysine <=> CoA + [Dihydrolipoyllysine-residue succinyltransferase] S-glutaryldihydrolipoyllysine (R02571, EC 2.3.1.61). Catalysed by 2-oxoglutarate dehydrogenase E2 component (dihydrolipoamide succinyltransferase): odhB (H5J24_08295), H5J24_08385.
  Enzyme N6-(dihydrolipoyl)lysine => Enzyme N6-(lipoyl)lysine. Enzyme N6-(dihydrolipoyl)lysine + NAD+ <=> Enzyme N6-(lipoyl)lysine + NADH + H+ (R07618, EC 1.8.1.4). Catalysed by dihydrolipoyl dehydrogenase: lpdA (H5J24_05810), lpdA (H5J24_08000), lpdA (H5J24_13330).
  4-Trimethylammoniobutanal => 4-Trimethylammoniobutanoate. 4-Trimethylammoniobutanal + NAD+ + H2O <=> 4-Trimethylammoniobutanoate + NADH + H+ (R03283, EC 1.2.1.3). Catalysed by aldehyde dehydrogenase (NAD+): H5J24_06370, H5J24_08330, H5J24_09805.
